Organism: Camellia sinensis
Source: TeaCyc enzyme list, placed on PMN pathways by enzyme name (computationally predicted pathway/genome database)

Reaction steps:
1. GDP-α-D-mannose => GDP-4-dehydro-α-D-rhamnose + H2O (EC 4.2.1.47)
   enzyme: GDP-mannose 4,6-dehydratase, encoded by CSS0047804, CSS0016130
2. GDP-4-dehydro-α-D-rhamnose => GDP-4-dehydro-6-deoxy-β-L-galactose (EC 5)
   enzyme: GDP-L-fucose synthase, encoded by CSS0038851
3. GDP-4-dehydro-6-deoxy-β-L-galactose + NADPH + H+ => GDP-β-L-fucose + NADP+ (EC 1)
   enzyme: GDP-L-fucose synthase, encoded by CSS0038851

Genes (3): CSS0047804, CSS0016130, CSS0038851

Pathway name: GDP-L-fucose biosynthesis I (from GDP-D-mannose)

Identifier: PWY-66
Synonyms: GDP-L-fucose biosynthesis I (de novo synthesis)
Pathway class: GDP-sugar Biosynthesis
Linked pathways: GDP-α-D-mannose -> GDP-mannose biosynthesis; GDP-α-D-mannose -> GDP-mannose biosynthesis
Evidence in the reference record: experimental

Summary (from the reference record of this pathway):
General Information: L-Fucose is an important monosaccharide found in a diverse array of organisms. It is a carbohydrate component of bacterial lipopolysaccharides, mammalian and plant glycoproteins (such as the human antigenic glycoproteins or glycolipids of erythrocyte membranes) and various plant cell wall polysaccharides. It is found in xyloglucans and rhamnogalacturonans I and II. Fucosylation is performed by fucosyltransferases which require the activated form GDP-L-fucose (GDP-Fuc) as the donor substrate. The formation of UDP-Fuc occurs via two routes: a) a de novo synthesis route from GDP-D-mannose (this pathway), and b) a salvage pathway leading to the formation of UDP-Fuc from free L-fucose (GDP-L-fucose biosynthesis II (from L-fucose)). Key Notes on the Enzymes: The de novo synthesis of GDP-Fuc from GDP-D-mannose (GDP-Man) comprises three catalytic steps, a 4,6-dehydration, a 3,5-epimerization, and a 4-reduction. The first reaction step is catalyzed by GDP-D-mannose-4,6-dehydratase which involved the formation of the intermediate GDP-4-keto-6-deoxy-D-mannose. In Arabidopsis, the MUR1 encodes a protein which was shown to possess this catalytic activity. In Arabidopsis, E.coli and humans, the second and third reactions steps have been shown to be catalyzed by a single bifunctional polypeptide: GDP-4-keto-6-deoxymannose-3,5-epimerase-4-reductase [PMID 12881408, 9525924, 8910301]. The coexpression of Arabidopsis thaliana MUR1 and GER1 (encoding for GDP-4-keto-6-deoxymannose-3,5-epimerase-4-reductase) genes in yeast cells led to the production of GDP-Fuc from GDP-Man [PMID 12881408].
